Protein modification > phosphorylation > CMGC protein kinase superfamily > protein kinase (GSK)
Petunia axillaris, MapMan bin assignment (PLAZA 5.0)

Identifier: 18.4.3.4
Parent bin: Protein modification > phosphorylation > CMGC protein kinase superfamily

Genes assigned to this bin (9):
Peaxi162Scf00011g01437, Peaxi162Scf00469g00529, Peaxi162Scf00959g00413, Peaxi162Scf00071g00316, Peaxi162Scf00700g00530, Peaxi162Scf00162g00415, Peaxi162Scf00021g01018, Peaxi162Scf00357g00424, Peaxi162Scf00734g00047
